Peptidoglycan biosynthesis in Gillisia hiemivivida

Class: Cell wall biogenesis. Proteins placed by automatic annotation (unreviewed entries).

Member: D-alanine--D-alanine ligase (EC 6.3.2.4). Genes: ddl (ES724_10370, A0A5C6ZX29)
  2 D-alanine + ATP = D-alanyl-D-alanine + ADP + phosphate + H(+) [RHEA:11224]
Member: UDP-N-acetylmuramate dehydrogenase (EC 1.3.1.98). Genes: murB (ES724_10275, A0A5C6ZU43)
  UDP-N-acetyl-alpha-D-muramate + NADP(+) = UDP-N-acetyl-3-O-(1-carboxyvinyl)-alpha-D-glucosamine + NADPH + H(+) [RHEA:12248]
Member: glutamate racemase (EC 5.1.1.3). Genes: murI (ES724_04370, A0A5C6ZX97)
  L-glutamate = D-glutamate [RHEA:12813]
Member: UDP-N-acetylmuramoyl-L-alanine--D-glutamate ligase (EC 6.3.2.9). Genes: murD (ES724_15025, A0A5C6ZQF4)
  UDP-N-acetyl-alpha-D-muramoyl-L-alanine + D-glutamate + ATP = UDP-N-acetyl-alpha-D-muramoyl-L-alanyl-D-glutamate + ADP + phosphate + H(+) [RHEA:16429]
Member: UDP-N-acetylglucosamine 1-carboxyvinyltransferase (EC 2.5.1.7). Genes: murA (ES724_03400, A0A5C6ZY34)
  phosphoenolpyruvate + UDP-N-acetyl-alpha-D-glucosamine = UDP-N-acetyl-3-O-(1-carboxyvinyl)-alpha-D-glucosamine + phosphate [RHEA:18681]
Member: UDP-N-acetylmuramate--L-alanine ligase (EC 6.3.2.8). Genes: murC (ES724_15040, A0A5C6ZN87)
  UDP-N-acetyl-alpha-D-muramate + L-alanine + ATP = UDP-N-acetyl-alpha-D-muramoyl-L-alanine + ADP + phosphate + H(+) [RHEA:23372]
Member: UDP-N-acetylmuramoyl-L-alanyl-D-glutamate--2,6-diaminopimelate ligase (EC 6.3.2.13). Genes: murE (ES724_15015, A0A5C6ZSD2)
  UDP-N-acetyl-alpha-D-muramoyl-L-alanyl-D-glutamate + meso-2,6-diaminopimelate + ATP = UDP-N-acetyl-alpha-D-muramoyl-L-alanyl-gamma-D-glutamyl-meso-2,6-diaminopimelate + ADP + phosphate + H(+) [RHEA:23676]
Member: peptidoglycan glycosyltransferase (EC 2.4.99.28). Genes: mtgA (ES724_00070, A0A5C6ZX16)
  [GlcNAc-(1->4)-Mur2Ac(oyl-L-Ala-gamma-D-Glu-L-Lys-D-Ala-D-Ala)](n)-di-trans,octa-cis-undecaprenyl diphosphate + beta-D-GlcNAc-(1->4)-Mur2Ac(oyl-L-Ala-gamma-D-Glu-L-Lys-D-Ala-D-Ala)-di-trans,octa-cis-undecaprenyl diphosphate = [GlcNAc-(1->4)-Mur2Ac(oyl-L-Ala-gamma-D-Glu-L-Lys-D-Ala-D-Ala)](n+1)-di-trans,octa-cis-undecaprenyl diphosphate + di-trans,octa-cis-undecaprenyl diphosphate + H(+) [RHEA:23708]
Member: UDP-N-acetylmuramoyl-tripeptide--D-alanyl-D-alanine ligase (EC 6.3.2.10). Genes: murF (ES724_14550, A0A5C6ZNL5)
  D-alanyl-D-alanine + UDP-N-acetyl-alpha-D-muramoyl-L-alanyl-gamma-D-glutamyl-meso-2,6-diaminopimelate + ATP = UDP-N-acetyl-alpha-D-muramoyl-L-alanyl-gamma-D-glutamyl-meso-2,6-diaminopimeloyl-D-alanyl-D-alanine + ADP + phosphate + H(+) [RHEA:28374]
Member: phospho-N-acetylmuramoyl-pentapeptide-transferase (EC 2.7.8.13). Genes: mraY (ES724_15020, A0A5C6ZNE3)
  UDP-N-acetyl-alpha-D-muramoyl-L-alanyl-gamma-D-glutamyl-meso-2,6-diaminopimeloyl-D-alanyl-D-alanine + di-trans,octa-cis-undecaprenyl phosphate = di-trans,octa-cis-undecaprenyl diphospho-N-acetyl-alpha-D-muramoyl-L-alanyl-D-glutamyl-meso-2,6-diaminopimeloyl-D-alanyl-D-alanine + UMP [RHEA:28386]
Member: undecaprenyldiphospho-muramoylpentapeptide beta-N-acetylglucosaminyltransferase (EC 2.4.1.227). Genes: murG (ES724_15035, A0A5C6ZQY0)
  di-trans,octa-cis-undecaprenyl diphospho-N-acetyl-alpha-D-muramoyl-L-alanyl-D-glutamyl-meso-2,6-diaminopimeloyl-D-alanyl-D-alanine + UDP-N-acetyl-alpha-D-glucosamine = di-trans,octa-cis-undecaprenyl diphospho-[N-acetyl-alpha-D-glucosaminyl-(1->4)]-N-acetyl-alpha-D-muramoyl-L-alanyl-D-glutamyl-meso-2,6-diaminopimeloyl-D-alanyl-D-alanine + UDP + H(+) [RHEA:31227]
Other members. Genes: ES724_13345 (A0A5C6ZQ59), ES724_06390 (A0A5C6ZZM2)
